EMBL GEMs Lactobacillus alimentarius DSM 20249: Pentose phosphate pathway
Organism: Lactobacillus alimentarius DSM 20249
10 reactions and 12 genes.
The model file names no subsystems; reactions are grouped by the subsystem or pathway that their identifiers have in BiGG, VMH, KEGG or MetaCyc, so a group may be only a fragment of its pathway.

1. 2-dehydro-3-deoxy-phosphogluconate aldolase, EC 4.1.2.55
   2-Dehydro-3-deoxy-D-gluconate 6-phosphate => Glyceraldehyde 3-phosphate + Pyruvate  (cytosol)
   Genes: WP_057737205.1

2. Transaldolase, EC 2.2.1.2
   Glyceraldehyde 3-phosphate + Sedoheptulose 7-phosphate <=> D-Erythrose 4-phosphate + D-Fructose 6-phosphate  (cytosol)

3. Transketolase, EC 2.2.1.1
   D-Erythrose 4-phosphate + D-Xylulose 5-phosphate <=> D-Fructose 6-phosphate + Glyceraldehyde 3-phosphate  (cytosol)
   Genes: WP_057737346.1 or (WP_057738298.1 and WP_057738300.1)

4. Transketolase, EC 2.2.1.1
   Alpha-D-Ribose 5-phosphate + D-Xylulose 5-phosphate <=> Glyceraldehyde 3-phosphate + Sedoheptulose 7-phosphate  (cytosol)
   Genes: WP_057737346.1 or (WP_057738298.1 and WP_057738300.1)

5. Glucose 6-phosphate dehydrogenase, EC 1.1.1.49
   D-Glucose 6-phosphate + NADP+ <=> 6-phospho-D-glucono-1,5-lactone + H+ + NADPH  (cytosol)
   Genes: WP_057739052.1

6. 6-phosphogluconolactonase, EC 3.1.1.31
   6-phospho-D-glucono-1,5-lactone + H2O => 6-Phospho-D-gluconate + H+  (cytosol)
   Genes: WP_057736818.1 or WP_057738454.1

7. Phosphogluconate dehydrogenase, EC 1.1.1.44
   6-Phospho-D-gluconate + NADP+ => CO2 + NADPH + D-Ribulose 5-phosphate  (cytosol)
   Genes: WP_057739187.1 or WP_057740030.1

8. Ribulose 5-phosphate 3-epimerase, EC 5.1.3.1
   D-Ribulose 5-phosphate <=> D-Xylulose 5-phosphate  (cytosol)
   Genes: WP_057740122.1

9. Ribose-5-phosphate isomerase, EC 5.3.1.6
   Alpha-D-Ribose 5-phosphate <=> D-Ribulose 5-phosphate  (cytosol)
   Genes: WP_057739107.1

10. Glucose 6 phosphate isomerase, EC 5.3.1.9
   D-Glucose 6-phosphate <=> Beta D glucose 6 phosphate  (cytosol)
   Genes: WP_057737829.1

Genes: WP_057737205.1, WP_057739052.1, WP_057737829.1, WP_057739187.1, WP_057740030.1, WP_057736818.1, WP_057738454.1, WP_057740122.1, WP_057739107.1, WP_057737346.1, WP_057738298.1, WP_057738300.1